# Terpenoid backbone biosynthesis - Candidiatus Paracoxiella cheracis
KEGG pathway cchr00900
Organism: Candidiatus Paracoxiella cheracis (Prokaryotes > Bacteria > other Gammaproteobacteria > Paracoxiella)
Projected from a reference pathway through KEGG orthologs, so not all of it need apply to this organism.
Only part of this genome's gene assignments is listed here.
Class: Metabolism > Metabolism of terpenoids and polyketides

Reactions
* (R)-Mevalonate => (R)-5-Phosphomevalonate. ATP + (R)-Mevalonate <=> ADP + (R)-5-Phosphomevalonate (R02245, EC 2.7.1.36). Catalysed by mevalonate kinase: mvk (ACJMKR_08640), mvk (ACJMKR_08645).
* Isopentenyl diphosphate <=> Dimethylallyl diphosphate (R01123, EC 5.3.3.2). Catalysed by isopentenyl-diphosphate Delta-isomerase: idi (ACJMKR_08655).
* (R)-5-Diphosphomevalonate => Isopentenyl diphosphate. ATP + (R)-5-Diphosphomevalonate <=> ADP + Orthophosphate + Isopentenyl diphosphate + CO2 (R01121, EC 4.1.1.33). Catalysed by diphosphomevalonate decarboxylase: mvaD (ACJMKR_08650).
